Tartrate degradation in Pseudolabrys taiwanensis

Class: Carbohydrate acid metabolism. Proteins placed by automatic annotation (unreviewed entries).

Sub-pathway: 2-hydroxy-3-oxosuccinate from L-tartrate
Step 1 of 1: tartrate dehydrogenase (EC 1.1.1.93); tartrate decarboxylase (EC 4.1.1.73); D-malate dehydrogenase (decarboxylating) (EC 1.1.1.83). Genes: DW352_08225 (A0A345ZUA4)
  (2R,3S)-tartrate + NAD(+) = 2-hydroxy-3-oxosuccinate + NADH + H(+) [RHEA:16457]
  (2R,3R)-tartrate + H(+) = (R)-glycerate + CO2 [RHEA:13317]
  (R)-malate + NAD(+) = pyruvate + CO2 + NADH [RHEA:18365]
  tartrate + NAD(+) = 2-hydroxy-3-oxosuccinate + NADH + H(+) [RHEA:18853]
  (2R,3R)-tartrate + NAD(+) = 2-hydroxy-3-oxosuccinate + NADH + H(+) [RHEA:15209]
